L-histidine degradation into L-glutamate in Monopterus albus

Class: Amino-acid degradation. Proteins placed by automatic annotation (unreviewed entries).

Sub-pathway: N-formimidoyl-L-glutamate from L-histidine
Step 1 of 3: histidine ammonia-lyase (EC 4.3.1.3). Genes: ENSMALG00000013923.1 (A0A3Q3JK78), ENSMALG00000010635.1 (A0A3Q3JLQ4)
  L-histidine = trans-urocanate + NH4(+) [RHEA:21232]
Step 2 of 3: urocanate hydratase (EC 4.2.1.49). Genes: ENSMALG00000016440.1 (A0A3Q3JU94)
  4-imidazolone-5-propanoate = trans-urocanate + H2O [RHEA:13101]
Step 3 of 3: imidazolonepropionase (EC 3.5.2.7). Genes: ENSMALG00000012390.1 (A0A3Q3JEN1)
  4-imidazolone-5-propanoate + H2O = N-formimidoyl-L-glutamate [RHEA:23660]

Not placed at a step:
Other members. Genes: ENSMALG00000004336.1 (A0A3Q3IQM5)
